Pathway: Mismatch repair - Triticum aestivum (bread wheat)
KEGG pathway taes03430
Organism: Triticum aestivum (bread wheat) (Eukaryotes > Plants > Monocots > Grass family)
Derived from the reference map by orthology, which does not show that the pathway is active here.
Class: Genetic Information Processing > Replication and repair

DNA mismatch repair (MMR) is a highly conserved biological pathway that plays a key role in maintaining genomic stability. MMR corrects DNA mismatches generated during DNA replication, thereby preventing mutations from becoming permanent in dividing cells. MMR also suppresses homologous recombination and was recently shown to play a role in DNA damage signaling. Defects in MMR are associated with genome-wide instability, predisposition to certain types of cancer including HNPCC, resistance to certain chemotherapeutic agents, and abnormalities in meiosis and sterility in mammalian systems. The Escherichia coli MMR pathway has been extensively studied and is well characterized. In E. coli, the mismatch-activated MutS-MutL-ATP complex licenses MutH to incise the nearest unmethylated GATC sequence. UvrD and an exonuclease generate a gap. This gap is filled by pol III and DNA ligase. The GATC sites are then methylated by Dam. Several human MMR proteins have been identified based on their homology to E. coli MMR proteins. These include human homologs of MutS and MutL. Although E. coli MutS and MutL proteins are homodimers, human MutS and MutL homologs are heterodimers. The role of hemimethylated dGATC sites as a signal for strand discrimination is not conserved from E. coli to human. Human MMR is presumed to be nick-directed in vivo, and is thought to discriminate daughter and template strands using a strand-specific nick.

Genes:
- 123086692: DNA polymerase delta catalytic subunit-like isoform X1 [K02327; EC 2.7.7.7]
- 123091308: DNA polymerase delta catalytic subunit-like [K02327; EC 2.7.7.7]
- 123096285: DNA polymerase delta catalytic subunit [K02327; EC 2.7.7.7]
- 123093569: DNA polymerase delta small subunit-like [K02328]
- 123098837: DNA polymerase delta small subunit [K02328]
- 123105753: DNA polymerase delta small subunit [K02328]
- 123061580: single-stranded DNA-binding protein, mitochondrial-like [K03111]
- 123070212: single-stranded DNA-binding protein, mitochondrial-like [K03111]
- 123078651: single-stranded DNA-binding protein, mitochondrial-like [K03111]
- 123060609: protein IWS1 homolog A-like [K03504]
- 123069162: protein IWS1 homolog A-like isoform X1 [K03504]
- 123077688: protein IWS1 homolog A-like [K03504]
- 123050158: uncharacterized protein LOC123050158 isoform X1 [K03505]
- 123063507: uncharacterized protein LOC123063507 [K03505]
- 123104445: uncharacterized protein LOC123104445 [K03505]
- 123112740: DNA polymerase delta subunit 4-like [K03505]
- 123124400: DNA polymerase delta subunit 4-like [K03505]
- 123124715: DNA polymerase delta subunit 4-like [K03505]
- 123125017: DNA polymerase delta subunit 4-like [K03505]
- 123125191: uncharacterized protein LOC123125191 [K03505]
- 123126289: DNA polymerase delta subunit 4-like [K03505]
- 123140641: uncharacterized protein LOC123140641 [K03505]
- 123182664: uncharacterized protein LOC123182664 [K03505]
- 123045996: proliferating cell nuclear antigen [K04802]
- 123053869: proliferating cell nuclear antigen [K04802]
- 123056953: proliferating cell nuclear antigen-like [K04802]
- 123065556: proliferating cell nuclear antigen-like [K04802]
- 123093897: proliferating cell nuclear antigen-like [K04802]
- 123128871: proliferating cell nuclear antigen-like isoform X1 [K04802]
- 123139393: proliferating cell nuclear antigen-like [K04802]
- 123146016: proliferating cell nuclear antigen-like [K04802]
- 123189740: proliferating cell nuclear antigen [K04802]
- 123038261: endonuclease MutS2-like [K07456]
- 123085080: replication protein A 70 kDa DNA-binding subunit B-like [K07466]
- 123092976: replication protein A 70 kDa DNA-binding subunit B-like [K07466]
- 123098249: replication protein A 70 kDa DNA-binding subunit B-like [K07466]
- 123111083: replication protein A 70 kDa DNA-binding subunit C-like [K07466]
- 123128602: replication protein A 70 kDa DNA-binding subunit A-like [K07466]
- 123138475: replication protein A 70 kDa DNA-binding subunit A-like [K07466]
- 123145722: replication protein A 70 kDa DNA-binding subunit A-like [K07466]
- 123172141: replication protein A 70 kDa DNA-binding subunit C-like [K07466]
- 123180384: replication protein A 70 kDa DNA-binding subunit C-like [K07466]
- 123186983: replication protein A 70 kDa DNA-binding subunit C-like [K07466]
- 123190781: replication protein A 70 kDa DNA-binding subunit C-like [K07466]
- 123063511: DNA mismatch repair protein MLH1-like [K08734]
- 123072612: DNA mismatch repair protein MLH1-like isoform X1 [K08734]
- 123080801: DNA mismatch repair protein MLH1-like isoform X1 [K08734]
- 123080803: DNA mismatch repair protein MLH1-like isoform X1 [K08734]
- 123150943: DNA mismatch repair protein MLH1-like [K08734]
- 123043304: DNA mismatch repair protein MSH2-like isoform X1 [K08735]
- 123117237: DNA mismatch repair protein MSH2-like [K08735]
- 542978: DNA mismatch repair protein MSH2 [K08735]
- 123045913: DNA mismatch repair protein MSH3-like isoform X1 [K08736]
- 123055834: DNA mismatch repair protein MSH3-like [K08736]
- 123185675: DNA mismatch repair protein MSH3-like [K08736]
- 542976: DNA mismatch repair protein MSH3 [K08736]
- 123060447: DNA mismatch repair protein MSH7-like isoform X1 [K08737]
- 123068987: DNA mismatch repair protein MSH7-like isoform X1 [K08737]
- 123103708: DNA mismatch repair protein MSH6-like [K08737]
- 123121484: DNA mismatch repair protein MSH6-like [K08737]
- 542874: DNA mismatch repair protein MSH7 [K08737]
- 542977: DNA mismatch repair protein MSH6 [K08737]
- 123104740: uncharacterized protein LOC123104740 isoform X1 [K08739]
- 123113022: DNA mismatch repair protein MLH3-like [K08739]
- 123122538: DNA mismatch repair protein MLH3-like [K08739]
- 123086684: replication protein A 32 kDa subunit B-like [K10739]
- 123086766: replication protein A 32 kDa subunit B-like [K10739]
- 123097005: replication protein A 32 kDa subunit B-like [K10739]
- 123127691: replication protein A 32 kDa subunit B-like [K10739]
- 123129156: replication protein A 32 kDa subunit A-like [K10739]
- 123133337: uncharacterized protein LOC123133337 isoform X1 [K10739]
- 123136291: uncharacterized protein LOC123136291 [K10739]
- 123137578: replication protein A 32 kDa subunit B-like [K10739]
- 123140070: replication protein A 32 kDa subunit A-like [K10739]
- 123144900: replication protein A 32 kDa subunit B-like [K10739]
- 123146332: replication protein A 32 kDa subunit A-like [K10739]
- 123147332: replication protein A 32 kDa subunit B-like isoform X1 [K10739]
- 123149194: uncharacterized protein LOC123149194 isoform X1 [K10739]
- 123154325: replication protein A 32 kDa subunit B-like [K10739]
- 123181452: replication protein A 32 kDa subunit B-like isoform X1 [K10739]
- 123191627: replication protein A 32 kDa subunit B-like [K10739]
- 123060954: replication protein A 14 kDa subunit-like [K10740]
- 123061021: replication protein A 14 kDa subunit-like [K10740]
- 123069552: replication protein A 14 kDa subunit-like isoform X1 [K10740]
- 123069607: replication protein A 14 kDa subunit-like [K10740]
- 123078038: replication protein A 14 kDa subunit-like [K10740]
- 123078093: replication protein A 14 kDa subunit-like [K10740]
- 123062234: exonuclease 1-like [K10746; EC 3.1.-.-]
- 123070984: exonuclease 1-like [K10746; EC 3.1.-.-]
- 123079364: exonuclease 1-like [K10746; EC 3.1.-.-]
- 123147768: exonuclease 1-like isoform X1 [K10746; EC 3.1.-.-]
- 123156989: exonuclease 1-like [K10746; EC 3.1.-.-]
- 123165186: exonuclease 1-like isoform X1 [K10746; EC 3.1.-.-]
- 123047568: DNA ligase 1-like [K10747; EC 6.5.1.1, 6.5.1.6, 6.5.1.7]
- 123122620: DNA ligase 1-like [K10747; EC 6.5.1.1, 6.5.1.6, 6.5.1.7]
- 123181261: DNA ligase 1-like [K10747; EC 6.5.1.1, 6.5.1.6, 6.5.1.7]
- 123148292: replication factor C subunit 1-like [K10754]
- 123162978: replication factor C subunit 1-like [K10754]
- 123170123: replication factor C subunit 1-like [K10754]
- 123046277: replication factor C subunit 4 [K10755]
- 123054143: replication factor C subunit 4-like [K10755]
- 123102840: replication factor C subunit 2-like [K10755]
- 123111058: replication factor C subunit 2 [K10755]
- 123120069: replication factor C subunit 2-like [K10755]
- 123190036: replication factor C subunit 4 [K10755]
- 123041941: replication factor C subunit 3-like [K10756]
- 123054412: replication factor C subunit 3-like [K10756]
- 123086388: replication factor C subunit 3-like isoform X1 [K10756]
- 123100782: replication factor C subunit 3-like [K10756]
- 123105353: replication factor C subunit 5-like [K10756]
- 123108579: replication factor C subunit 3-like [K10756]
- 123113618: replication factor C subunit 5-like [K10756]
- 123123140: replication factor C subunit 5 [K10756]
- 123125816: replication factor C subunit 5-like [K10756]
- 123127401: replication factor C subunit 5-like [K10756]
- 123128495: replication factor C subunit 3-like [K10756]
- 123138373: replication factor C subunit 3 [K10756]
- 123145624: replication factor C subunit 3-like [K10756]
- 123181460: replication factor C subunit 5-like [K10756]
- 123191859: replication factor C subunit 3-like [K10756]
- 123127556: DNA mismatch repair protein PMS1-like isoform X1 [K10858]
- 123137302: DNA mismatch repair protein PMS1-like isoform X1 [K10858]
- 123144674: DNA mismatch repair protein PMS1-like isoform X1 [K10858]
